Organism: Solanum tuberosum
Source: MapMan bin assignment (Mercator4 v7, UniTato)

Genes assigned to this bin (1):
- Soltu.DM.10G025760

MapMan bin: Protein homeostasis > proteolysis > serine peptidase activities > Rhomboid-type protease activities > Rhomboid-type serine peptidase *(RBL15)
Identifier: 19.3.2.6.7
Parent bin: Protein homeostasis > proteolysis > serine peptidase activities > Rhomboid-type protease activities
